Pyridoxal 5'-phosphate biosynthesis in Lihuaxuella thermophila

Class: Cofactor biosynthesis. Proteins placed by automatic annotation (unreviewed entries).

Member: pyridoxal 5'-phosphate synthase (glutamine hydrolyzing) (EC 4.3.3.6). Genes: pdxS (SAMN05444955_102248, A0A1H8BMA3)
  aldehydo-D-ribose 5-phosphate + D-glyceraldehyde 3-phosphate + L-glutamine = pyridoxal 5'-phosphate + L-glutamate + phosphate + 3 H2O + H(+) [RHEA:31507]
Member: pyridoxal 5'-phosphate synthase (glutamine hydrolyzing) (EC 4.3.3.6); glutaminase (EC 3.5.1.2). Genes: pdxT (SAMN05444955_102249, A0A1H8BNP1)
  aldehydo-D-ribose 5-phosphate + D-glyceraldehyde 3-phosphate + L-glutamine = pyridoxal 5'-phosphate + L-glutamate + phosphate + 3 H2O + H(+) [RHEA:31507]
  L-glutamine + H2O = L-glutamate + NH4(+) [RHEA:15889]
